A KEGG organism pathway
Organism: Campylobacter lanienae (Prokaryotes > Bacteria > Campylobacterota > Campylobacter)
Projected from a reference pathway through KEGG orthologs, so not all of it need apply to this organism.

Reaction sequence 1 (genes listed for only part of it):
1) UDP-N-acetyl-alpha-D-glucosamine => UDP-3-O-(3-hydroxytetradecanoyl)-N-acetylglucosamine. (3R)-3-Hydroxytetradecanoyl-[acyl-carrier protein] + UDP-N-acetyl-alpha-D-glucosamine <=> Acyl-carrier protein + UDP-3-O-(3-hydroxytetradecanoyl)-N-acetylglucosamine (R04567, EC 2.3.1.129). Catalysed by UDP-N-acetylglucosamine acyltransferase: lpxA (CLAN_0205).
2) UDP-3-O-(3-hydroxytetradecanoyl)-N-acetylglucosamine => UDP-3-O-(3-hydroxytetradecanoyl)-D-glucosamine. UDP-3-O-(3-hydroxytetradecanoyl)-N-acetylglucosamine + H2O <=> UDP-3-O-(3-hydroxytetradecanoyl)-D-glucosamine + Acetate (R04587, EC 3.5.1.108). Catalysed by UDP-3-O-[3-hydroxymyristoyl] N-acetylglucosamine deacetylase: lpxC (CLAN_1353).
3) UDP-3-O-(3-hydroxytetradecanoyl)-D-glucosamine => UDP-2,3-bis(3-hydroxytetradecanoyl)glucosamine. UDP-3-O-(3-hydroxytetradecanoyl)-D-glucosamine + (3R)-3-Hydroxytetradecanoyl-[acyl-carrier protein] <=> UDP-2,3-bis(3-hydroxytetradecanoyl)glucosamine + Acyl-carrier protein (R04550, EC 2.3.1.191). Catalysed by UDP-3-O-[3-hydroxymyristoyl] glucosamine N-acyltransferase: lpxD (CLAN_0807).
4) UDP-2,3-bis(3-hydroxytetradecanoyl)glucosamine => Lipid X. UDP-2,3-bis(3-hydroxytetradecanoyl)glucosamine + H2O <=> UMP + Lipid X (R04549, EC 3.6.1.54). Catalysed by UDP-2,3-diacylglucosamine hydrolase: lpxH (CLAN_0224).
5) UDP-2,3-bis(3-hydroxytetradecanoyl)glucosamine + Lipid X => Lipid A disaccharide. UDP-2,3-bis(3-hydroxytetradecanoyl)glucosamine + Lipid X <=> UDP + Lipid A disaccharide (R04606, EC 2.4.1.182). Catalysed by lipid-A-disaccharide synthase: lpxB (CLAN_0221).
6) Lipid A disaccharide => 2,3,2'3'-Tetrakis(3-hydroxytetradecanoyl)-D-glucosaminyl-1,6-beta-D-glucosamine 1,4'-bisphosphate. ATP + Lipid A disaccharide <=> ADP + 2,3,2'3'-Tetrakis(3-hydroxytetradecanoyl)-D-glucosaminyl-1,6-beta-D-glucosamine 1,4'-bisphosphate (R04657, EC 2.7.1.130). Catalysed by tetraacyldisaccharide 4'-kinase: lpxK (CLAN_0751).
7) 2,3,2'3'-Tetrakis(3-hydroxytetradecanoyl)-D-glucosaminyl-1,6-beta-D-glucosamine 1,4'-bisphosphate => 3-Deoxy-D-manno-octulosonyl-lipid IV(A). 2,3,2'3'-Tetrakis(3-hydroxytetradecanoyl)-D-glucosaminyl-1,6-beta-D-glucosamine 1,4'-bisphosphate + CMP-3-deoxy-D-manno-octulosonate <=> 3-Deoxy-D-manno-octulosonyl-lipid IV(A) + CMP (R04658, EC 2.4.99.12). Catalysed by 3-deoxy-D-manno-octulosonic-acid transferase: kdtA (CLAN_0829).
8) 3-Deoxy-D-manno-octulosonyl-lipid IV(A) => KDO2-lipid IVA. 3-Deoxy-D-manno-octulosonyl-lipid IV(A) + CMP-3-deoxy-D-manno-octulosonate <=> KDO2-lipid IVA + CMP (R05074, EC 2.4.99.13). Catalysed by 3-deoxy-D-manno-octulosonic-acid transferase: kdtA.
9) KDO2-lipid IVA => Lauroyl-KDO2-lipid IV(A). Dodecanoyl-[acyl-carrier protein] + KDO2-lipid IVA <=> Lauroyl-KDO2-lipid IV(A) + Acyl-carrier protein (R05146, EC 2.3.1.241). Catalysed by Kdo2-lipid IVA lauroyltransferase/acyltransferase: waaM (CLAN_0188).
10) Lauroyl-KDO2-lipid IV(A) => KDO2-lipid A. Reaction R05075. No gene is listed for this step.

Further reactions:
  1-Dephospho-KDO2-lipid A => 1-PEtN-KDO2-lipid A. Phosphatidylethanolamine + 1-Dephospho-KDO2-lipid A <=> Diacylglycerol + 1-PEtN-KDO2-lipid A (R12202, EC 2.7.8.43). Catalysed by lipid A ethanolaminephosphotransferase: eptC (CLAN_1416).
  KDO2-lipid A => KDO2-lipid A 1-(2-aminoethyl diphosphate). Phosphatidylethanolamine + KDO2-lipid A <=> Diacylglycerol + KDO2-lipid A 1-(2-aminoethyl diphosphate) (R11555, EC 2.7.8.43). Catalysed by lipid A ethanolaminephosphotransferase: eptC.
  KDO2-lipid A 1-(2-aminoethyl diphosphate) => KDO2-lipid A 1,4'-bis(2-aminoethyl diphosphate). Phosphatidylethanolamine + KDO2-lipid A 1-(2-aminoethyl diphosphate) <=> Diacylglycerol + KDO2-lipid A 1,4'-bis(2-aminoethyl diphosphate) (R11557, EC 2.7.8.43). Catalysed by lipid A ethanolaminephosphotransferase: eptC.
  D-Arabinose 5-phosphate => 3-Deoxy-D-manno-octulosonate 8-phosphate. 3-Deoxy-D-manno-octulosonate 8-phosphate + Orthophosphate <=> Phosphoenolpyruvate + D-Arabinose 5-phosphate + H2O (R03254, EC 2.5.1.55). Catalysed by 2-dehydro-3-deoxyphosphooctonate aldolase (KDO 8-P synthase): kdsA (CLAN_1287).
  3-Deoxy-D-manno-octulosonate 8-phosphate => 3-Deoxy-D-manno-octulosonate. 3-Deoxy-D-manno-octulosonate 8-phosphate + H2O <=> 3-Deoxy-D-manno-octulosonate + Orthophosphate (R03350, EC 3.1.3.45). Catalysed by 3-deoxy-D-manno-octulosonate 8-phosphate phosphatase (KDO 8-P phosphatase): kdsC (CLAN_1049).
  3-Deoxy-D-manno-octulosonate => CMP-3-deoxy-D-manno-octulosonate. CTP + 3-Deoxy-D-manno-octulosonate <=> Diphosphate + CMP-3-deoxy-D-manno-octulosonate (R03351, EC 2.7.7.38). Catalysed by 3-deoxy-manno-octulosonate cytidylyltransferase (CMP-KDO synthetase): kdsB (CLAN_0748).
  Sedoheptulose 7-phosphate <=> D-glycero-beta-D-manno-Heptose 7-phosphate (R05645, EC 5.3.1.28). Catalysed by D-sedoheptulose 7-phosphate isomerase: CLAN_0155, gmhA (CLAN_0184).
  D-glycero-beta-D-manno-Heptose 7-phosphate => D-glycero-beta-D-manno-Heptose 1,7-bisphosphate. ATP + D-glycero-beta-D-manno-Heptose 7-phosphate <=> ADP + D-glycero-beta-D-manno-Heptose 1,7-bisphosphate (R05646, EC 2.7.1.167). Catalysed by D-beta-D-heptose 7-phosphate kinase / D-beta-D-heptose 1-phosphate adenosyltransferase: waaE (CLAN_0183).
  D-glycero-beta-D-manno-Heptose 1,7-bisphosphate => D-glycero-beta-D-manno-Heptose 1-phosphate. D-glycero-beta-D-manno-Heptose 1,7-bisphosphate + H2O <=> D-glycero-beta-D-manno-Heptose 1-phosphate + Orthophosphate (R05647, EC 3.1.3.82). Catalysed by D-glycero-D-manno-heptose 1,7-bisphosphate phosphatase: gmhB (CLAN_0181).
  D-glycero-beta-D-manno-Heptose 1-phosphate => ADP-D-glycero-beta-D-manno-heptose. ATP + D-glycero-beta-D-manno-Heptose 1-phosphate <=> Diphosphate + ADP-D-glycero-beta-D-manno-heptose (R05644, EC 2.7.7.70). Catalysed by D-beta-D-heptose 7-phosphate kinase / D-beta-D-heptose 1-phosphate adenosyltransferase: waaE.
  ADP-D-glycero-beta-D-manno-heptose <=> ADP-L-glycero-beta-D-manno-heptose (R05176, EC 5.1.3.20). Catalysed by ADP-L-glycero-D-manno-heptose 6-epimerase: waaD (CLAN_0182).
  Sedoheptulose 7-phosphate <=> D-glycero-alpha-D-manno-Heptose 7-phosphate (R09769, EC 5.3.1.28). Catalysed by D-sedoheptulose 7-phosphate isomerase: CLAN_0155, gmhA.
  D-glycero-alpha-D-manno-Heptose 7-phosphate => D-glycero-alpha-D-manno-Heptose 1,7-bisphosphate. D-glycero-alpha-D-manno-Heptose 7-phosphate + ATP <=> D-glycero-alpha-D-manno-Heptose 1,7-bisphosphate + ADP (R09770, EC 2.7.1.168). Catalysed by D-glycero-alpha-D-manno-heptose-7-phosphate kinase: CLAN_0156.
  D-glycero-alpha-D-manno-Heptose 1,7-bisphosphate => D-glycero-alpha-D-manno-Heptose 1-phosphate. D-glycero-alpha-D-manno-Heptose 1,7-bisphosphate + H2O <=> D-glycero-alpha-D-manno-Heptose 1-phosphate + Orthophosphate (R09771, EC 3.1.3.83). Catalysed by D-glycero-D-manno-heptose 1,7-bisphosphate phosphatase: gmhB.
  Octadecanoyl-[acyl-carrier protein] + H. pylori KDO2-lipid IVA <=> Stearoyl-KDO2-lipid IVA + Acyl-carrier protein (R12193, EC 2.3.1.-). Catalysed by Kdo2-lipid IVA lauroyltransferase/acyltransferase: waaM.
  D-Arabinose 5-phosphate <=> D-Ribulose 5-phosphate (R01530, EC 5.3.1.13). Catalysed by arabinose-5-phosphate isomerase: kpsF (CLAN_1630).
  3-Deoxy-D-manno-octulosonyl-lipid IV(A) + CMP-3-deoxy-D-manno-octulosonate <=> Di[3-deoxy-D-manno-octulosonyl]-lipid IV(A) + CMP (R06285, EC 2.4.99.13). Catalysed by 3-deoxy-D-manno-octulosonic-acid transferase: kdtA.
  D-glycero-alpha-D-manno-Heptose 1-phosphate + GTP <=> GDP-D-glycero-alpha-D-manno-heptose + Diphosphate (R09772, EC 2.7.7.71). Catalysed by D-glycero-alpha-D-manno-heptose 1-phosphate guanylyltransferase: CLAN_0154.

Other genes on the map:
  waaC (CLAN_0189): heptosyltransferase I [K02841; EC 2.4.99.23]
  waaF (CLAN_0185): heptosyltransferase II [K02843; EC 2.4.99.24]
  waaQ (CLAN_0187): heptosyltransferase III [K02849; EC 2.4.99.25]
  CLAN_0186: glycosyltransferase, family 1 [K02844; EC 2.4.1.-]

The pathway described above: Lipopolysaccharide biosynthesis - Campylobacter lanienae
KEGG pathway clx00540
Class: Metabolism > Glycan biosynthesis and metabolism

Lipopolysaccharide (LPS) is the major component of the outer membrane of Gram-negative bacteria consisting of three domains: a hydrophobic anchor called lipid A, a non-repeating core oligosaccharide (OS) and a repetitive glycan polymer called O-antigen or O-polysaccharide (O-PS). The enzymes for the biosynthesis of lipid A are well conserved among Gram-negative bacterial species. The core OS connecting lipid A with O-antigen is divided into inner and outer parts. Five core types, K-12 and R1-R4, are identified in Escherichia coli, with the common inner part composed of Kdo (ketodeoxyoctulosonic acid) and Hep (heptose) residues and the outer part made of various sugar residues. O-antigen is the most variable part used for serotyping of pathogenic Escherichia coli, where about 170 types are known. All three domains are involved in toxicity, pathogenicity, antimicrobial resistance and other activities.
